Organism: Asparagus officinalis
Source: MapMan bin assignment (PLAZA 5.0)

Genes assigned to this bin (1):
- evm.TU.AsparagusV1_07.3669.V1.1

MapMan bin: Coenzyme metabolism > NAD/NADP biosynthesis > NAD synthase
Identifier: 7.9.4
Parent bin: Coenzyme metabolism > NAD/NADP biosynthesis
